N(7)-methylguanine-tRNA biosynthesis in Nocardia cerradoensis

Class: tRNA modification. Proteins placed by automatic annotation (unreviewed entries).

Member: tRNA (guanine(46)-N(7))-methyltransferase (EC 2.1.1.33). Genes: trmB (B7C42_01229, A0A231HBE0)
  guanosine(46) in tRNA + S-adenosyl-L-methionine = N(7)-methylguanosine(46) in tRNA + S-adenosyl-L-homocysteine [RHEA:42708]
